Glycerophospholipid metabolism in Paracoccus sigandri

Class: Membrane lipid metabolism. Proteins placed by automatic annotation (unreviewed entries).

Member: glycerol-3-phosphate dehydrogenase [NAD(P)(+)] (EC 1.1.1.94); glycerol-3-phosphate dehydrogenase (NAD(+)) (EC 1.1.1.8). Genes: gpsA (D3P05_11525, A0A419A690)
  sn-glycerol 3-phosphate + NAD(+) = dihydroxyacetone phosphate + NADH + H(+) [RHEA:11092]
  sn-glycerol 3-phosphate + NADP(+) = dihydroxyacetone phosphate + NADPH + H(+) [RHEA:11096]
